Organism: Rattus norvegicus (translated from human by orthology)

Regulation collected from pathway and interaction resources:
A0A0G2JSI8 regulates transcription of [this gene product] [HTRIdb; PMID 20610535]

Target: Myrfl
Identifier: F1LUC2